NAD(+) biosynthesis in Oceanobacillus zhaokaii

Class: Cofactor biosynthesis. Proteins placed by automatic annotation (unreviewed entries).

Sub-pathway: nicotinate D-ribonucleotide from nicotinate
Step 1 of 1: nicotinate phosphoribosyltransferase (EC 6.3.4.21); nicotinate-nucleotide diphosphorylase (carboxylating) (EC 2.4.2.19). Genes: CUC15_12720 (A0A345PIA6)
  5-phospho-alpha-D-ribose 1-diphosphate + nicotinate + ATP + H2O = nicotinate beta-D-ribonucleotide + ADP + phosphate + diphosphate [RHEA:36163]
  nicotinate beta-D-ribonucleotide + CO2 + diphosphate = quinolinate + 5-phospho-alpha-D-ribose 1-diphosphate + 2 H(+) [RHEA:12733]

Sub-pathway: deamido-NAD(+) from nicotinate D-ribonucleotide
Step 1 of 1: nicotinate-nucleotide adenylyltransferase (EC 2.7.7.18). Genes: nadD (CUC15_11575, A0A345PHP1)
  nicotinate beta-D-ribonucleotide + ATP + H(+) = deamido-NAD(+) + diphosphate [RHEA:22860]

Sub-pathway: NAD(+) from deamido-NAD(+) (ammonia route)
Step 1 of 1: NAD(+) synthase (EC 6.3.1.5). Genes: nadE (CUC15_14145, A0A345PJ16)
  deamido-NAD(+) + NH4(+) + ATP = AMP + diphosphate + NAD(+) + H(+) [RHEA:21188]
